Riboflavin biosynthesis in Neoasaia chiangmaiensis

Class: Cofactor biosynthesis. Proteins placed by automatic annotation (unreviewed entries).

Sub-pathway: riboflavin from 2-hydroxy-3-oxobutyl phosphate and 5-amino-6-(D-ribitylamino)uracil
Step 1 of 2: 6,7-dimethyl-8-ribityllumazine synthase (EC 2.5.1.78). Genes: ribH (A0U93_10545, A0A1U9KRF2)
  (2S)-2-hydroxy-3-oxobutyl phosphate + 5-amino-6-(D-ribitylamino)uracil = 6,7-dimethyl-8-(1-D-ribityl)lumazine + phosphate + 2 H2O + H(+) [RHEA:26152]

Not placed at a step:
Other members. Genes: A0U93_10560 (A0A1U9KUB2)
